Hopanoid biosynthesis in Methylobacterium phyllostachyos

Class: Secondary metabolite biosynthesis. Proteins placed by automatic annotation (unreviewed entries).

Other members. Genes: SAMN05216360_104364 (A0A1G9XEL0)
